# Chromatin organisation > nucleosome remodeling > ISWI chromatin remodeling complexes > ISWI-CDM complex > component MSI3

Organism: Chenopodium quinoa
Source: MapMan bin assignment (PLAZA 5.0)

Genes assigned to this bin (2):
- AUR62010041
- LOC110739231 (WD-40 repeat-containing protein MSI2-like)

Identifier: 12.4.2.2.2
Parent bin: Chromatin organisation > nucleosome remodeling > ISWI chromatin remodeling complexes > ISWI-CDM complex
